Organism: Pontibacillus chungwhensis HN14, genome GCF_030166655.1 (Bacilli); 37 of 67 orthologous groups of one pathway present.

- DusA, tRNA-dihydrouridine synthase (COG0042; EC 1.3.1.91): QNI29_RS20670 (WP_231419450.1, 332 aa)
  (1) 5,6-dihydrouridine(20) in tRNA + NADP(+) = uridine(20) in tRNA + NADPH + H(+). (2) 5,6-dihydrouridine(20) in tRNA + NAD(+) = uridine(20) in tRNA + NADH + H(+)
- MiaA, tRNA A37 N6-isopentenylltransferase MiaA (COG0324; EC 2.5.1.75): QNI29_RS10400 (WP_231416420.1, 311 aa)
  adenosine(37) in tRNA + dimethylallyl diphosphate = N(6)-dimethylallyladenosine(37) in tRNA + diphosphate
- MiaB, tRNA A37 methylthiotransferase MiaB (COG0621; EC 2.8.4.3): QNI29_RS10375 (WP_231416416.1, 519 aa), QNI29_RS14745 (WP_231417249.1, 453 aa)
  N(6)-dimethylallyladenosine(37) in tRNA + (sulfur carrier)-SH + AH2 + 2 S-adenosyl-L-methionine = 2-methylsulfanyl-N(6)-dimethylallyladenosine(37) in tRNA + (sulfur carrier)-H + 5'-deoxyadenosine + L-methionine + A + S-adenosyl-L-homocysteine + 2 H(+)
- TsaB, tRNA A37 threonylcarbamoyladenosine modification protein TsaB (COG1214): QNI29_RS01615 (WP_231419736.1, 236 aa)
- TsaC, tRNA A37 threonylcarbamoyladenosine synthetase subunit TsaC/SUA5/YrdC (COG0009; EC 2.7.7.87): QNI29_RS19520 (WP_231417975.1, 339 aa)
  L-threonine + hydrogencarbonate + ATP = L-threonylcarbamoyladenylate + diphosphate + H2O
- TsaD, tRNA A37 threonylcarbamoyltransferase TsaD (COG0533; EC 2.3.1.234): QNI29_RS01625 (WP_231419737.1, 344 aa)
  L-threonylcarbamoyladenylate + adenosine(37) in tRNA = N(6)-L-threonylcarbamoyladenosine(37) in tRNA + AMP + H(+)
- TsaE, tRNA A37 threonylcarbamoyladenosine biosynthesis protein TsaE (COG0802): QNI29_RS01610 (WP_231419735.1, 152 aa)
- TcdA, tRNA A37 threonylcarbamoyladenosine dehydratase (COG1179): QNI29_RS15045 (WP_231417301.1, 251 aa)
- TrmB, tRNA G46 N7-methylase TrmB (COG0220; EC 2.1.1.33): QNI29_RS16200 (WP_231417510.1, 217 aa)
  guanosine(46) in tRNA + S-adenosyl-L-methionine = N(7)-methylguanosine(46) in tRNA + S-adenosyl-L-homocysteine
- TrmD, tRNA G37 N-methylase TrmD (COG0336; EC 2.1.1.228): QNI29_RS09860 (WP_231416323.1, 243 aa)
  guanosine(37) in tRNA + S-adenosyl-L-methionine = N(1)-methylguanosine(37) in tRNA + S-adenosyl-L-homocysteine + H(+)
- MnmA, tRNA U34 2-thiouridine synthase MnmA/TrmU, contains the PP-loop ATPase domain (COG0482; EC 2.8.1.13): QNI29_RS15015 (WP_231417296.1, 370 aa)
  S-sulfanyl-L-cysteinyl-[protein] + uridine(34) in tRNA + AH2 + ATP = 2-thiouridine(34) in tRNA + L-cysteinyl-[protein] + A + AMP + diphosphate + H(+)
- MnmE, tRNA U34 5-carboxymethylaminomethyl modifying GTPase MnmE/TrmE (COG0486): QNI29_RS20860 (WP_231419418.1, 458 aa)
- MnmG, tRNA U34 5-carboxymethylaminomethyl modifying enzyme MnmG/GidA (COG0445): QNI29_RS20855 (WP_231419419.1, 632 aa)
- PcnB, tRNA nucleotidyltransferase/poly(A) polymerase (COG0617; EC 2.7.7.72): QNI29_RS11425 (WP_231416621.1, 403 aa)
  a tRNA precursor + 2 CTP + ATP = a tRNA with a 3' CCA end + 3 diphosphate
- QueA, S-adenosylmethionine:tRNA-ribosyltransferase-isomerase (queuine synthetase) (COG0809; EC 2.4.99.17): QNI29_RS15145 (WP_231417320.1, 341 aa)
  7-aminomethyl-7-carbaguanosine(34) in tRNA + S-adenosyl-L-methionine = epoxyqueuosine(34) in tRNA + adenine + L-methionine + 2 H(+)
- QueC, 7-cyano-7-deazaguanine synthase (queuosine biosynthesis) (COG0603; EC 6.3.4.20): QNI29_RS02785 (WP_231419302.1, 221 aa)
  7-carboxy-7-carbaguanine + NH4(+) + 2 ATP = 7-cyano-7-carbaguanine + 2 AMP + 2 diphosphate + 2 H(+)
- QueD, 6-pyruvoyl-tetrahydropterin synthase (COG0720; EC 4.1.2.50): QNI29_RS02790 (WP_231419375.1, 156 aa)
  7,8-dihydroneopterin 3'-triphosphate + H2O = 6-carboxy-5,6,7,8-tetrahydropterin + triphosphate + acetaldehyde + 2 H(+)
- QueE, 7-carboxy-7-deazaguanine synthase NrdG/QueE (COG0602; EC:4.3.99.3): QNI29_RS02795 (WP_231419303.1, 238 aa)
  6-carboxy-5,6,7,8-tetrahydropterin + H(+) = 7-carboxy-7-carbaguanine + NH4(+)
- QueFC, NADPH-dependent 7-cyano-7-deazaguanine reductase QueF, C-terminal domain (COG0780; EC 1.7.1.13): QNI29_RS00120 (WP_231419394.1, 165 aa)
  7-aminomethyl-7-carbaguanine + 2 NADP(+) = 7-cyano-7-carbaguanine + 2 NADPH + 3 H(+)
- QueG, Epoxyqueuosine reductase QueG (queuosine biosynthesis) (COG1600; EC 1.17.99.6): QNI29_RS03290 (WP_231418462.1, 375 aa)
  epoxyqueuosine(34) in tRNA + AH2 = queuosine(34) in tRNA + A + H2O
- SpoU, tRNA G18 (ribose-2'-O)-methylase SpoU (COG0566; EC 2.1.1.34): QNI29_RS00635 (WP_231419843.1, 247 aa), QNI29_RS15655 (WP_231417411.1, 245 aa)
  guanosine(18) in tRNA + S-adenosyl-L-methionine = 2'-O-methylguanosine(18) in tRNA + S-adenosyl-L-homocysteine + H(+)
- TadA, tRNA(Arg) A34 adenosine deaminase TadA (COG0590; EC 3.5.4.33): QNI29_RS00175 (WP_231419384.1, 159 aa), QNI29_RS05795 (WP_231418212.1, 152 aa), QNI29_RS11035 (WP_231416535.1, 211 aa)
  adenosine(34) in tRNA + H2O + H(+) = inosine(34) in tRNA + NH4(+)
- RluF, tRNA(Tyr)-35 pseudouridylate synthase RluF (COG1187): QNI29_RS11795 (WP_231416713.1, 242 aa), QNI29_RS16260 (WP_231417519.1, 242 aa)
- Tgt, Queuine/archaeosine tRNA-ribosyltransferase (COG0343; EC 2.4.2.29): QNI29_RS15140 (WP_231417319.1, 379 aa)
  7-aminomethyl-7-carbaguanine + guanosine(34) in tRNA = 7-aminomethyl-7-carbaguanosine(34) in tRNA + guanine
- TilS, tRNA(Ile)-lysidine synthase TilS/MesJ or tRNA-C32 2-thiocytidine synthase TtcA (COG0037; EC 6.3.4.19;EC 2.8.1.-): QNI29_RS00440 (WP_284526673.1, 466 aa)
  cytidine(34) in tRNA(Ile2) + L-lysine + ATP = lysidine(34) in tRNA(Ile2) + AMP + diphosphate + H(+)
- TmcAL, tRNA(Met) C34-N4-acetylcytidine synthase TmcAL (COG1323; EC 6.3.4.-): QNI29_RS09420 (WP_231416247.1, 405 aa)
- Trm4, tRNA-C34 or C48 C5-methylase Trm4/Trm9 (COG0144; EC:2.1.1.229;EC 2.1.1.-): QNI29_RS09715 (WP_231417552.1, 449 aa)
  5-(carboxymethyl)uridine(34) in tRNA + S-adenosyl-L-methionine = 5-(2-methoxy-2-oxoethyl)uridine(34) in tRNA + S-adenosyl-L-homocysteine
- TrmA, tRNA/tmRNA/rRNA uracil-C5-methylase, TrmA/RlmC/RlmD family (COG2265; EC 2.1.1.35;EC 2.1.1.189;EC 2.1.1.190): QNI29_RS01785 (WP_231419768.1, 499 aa), QNI29_RS02115 (WP_231419107.1, 457 aa)
  uridine(54) in tRNA + S-adenosyl-L-methionine = 5-methyluridine(54) in tRNA + S-adenosyl-L-homocysteine + H(+); uridine(747) in 23S rRNA + S-adenosyl-L-methionine = 5-methyluridine(747) in 23S rRNA + S-adenosyl-L-homocysteine + H(+); uridine(1939) in 23S rRNA + S-adenosyl-L-methionine = 5-methyluridine(1939) in 23S rRNA + S-adenosyl-L-homocysteine + H(+)
- CmoM, tRNA-U34 5-carboxymethoxyuridine methylase CmoM (COG2227; EC:2.1.1.-): QNI29_RS01375 (WP_231419661.1, 205 aa), QNI29_RS11065 (WP_231416541.1, 351 aa), QNI29_RS12345 (WP_231416813.1, 267 aa), QNI29_RS14840 (WP_231417266.1, 252 aa)
- TapT, tRNA-U47 aminocarboxypropyltransferase TapT (COG1187; EC:2.5.1.25): QNI29_RS11795 (WP_231416713.1, 242 aa), QNI29_RS16260 (WP_231417519.1, 242 aa)
  a uridine in tRNA + S-adenosyl-L-methionine = a 3-[(3S)-3-amino-3-carboxypropyl]uridine in tRNA + S-methyl-5'-thioadenosine + H(+)
- TrmK, tRNA-A22 N1-methylase (COG2384; EC 2.1.1.217): QNI29_RS14630 (WP_231417229.1, 236 aa)
  adenosine(22) in tRNA + S-adenosyl-L-methionine = N(1)-methyladenosine(22) in tRNA + S-adenosyl-L-homocysteine + H(+)
- TrmL, tRNA(Leu) C34 or U34 (ribose-2'-O)-methylase TrmL, contains SPOUT domain (COG0219; EC 2.1.1.207): QNI29_RS03320 (WP_231418467.1, 157 aa)
  (1) cytidine(34) in tRNA + S-adenosyl-L-methionine = 2'-O-methylcytidine(34) in tRNA + S-adenosyl-L-homocysteine + H(+). (2) 5-carboxymethylaminomethyluridine(34) in tRNA(Leu) + S-adenosyl-L-methionine = 5-carboxymethylaminomethyl-2'-O-methyluridine(34) in tRNA(Leu) + S-adenosyl-L-homocysteine + H(+)
- TrmN6, tRNA1(Val) A37 N6-methylase TrmN6 (COG4123; EC 2.1.1.223): QNI29_RS00265 (WP_231419863.1, 247 aa)
  adenosine(37) in tRNA1(Val) + S-adenosyl-L-methionine = N(6)-methyladenosine(37) in tRNA1(Val) + S-adenosyl-L-homocysteine + H(+)
- TrmR, tRNA 5-hydroxyU34 O-methylase TrmR/YrrM (COG4122; EC 2.1.1.-): QNI29_RS14960 (WP_231417289.1, 212 aa)
- Trm14, tRNA-G6 N2-methylase Trm14 (COG0116; EC 2.1.1.256): QNI29_RS11280 (WP_231416589.1, 380 aa)
  guanosine(6) in tRNA + S-adenosyl-L-methionine = N(2)-methylguanosine(6) in tRNA + S-adenosyl-L-homocysteine + H(+)
- TruA, tRNA-U38,U39,U40 pseudouridine synthase TruA (COG0101; EC 5.4.99.12): QNI29_RS00895 (WP_231419807.1, 247 aa)
  uridine(38/39/40) in tRNA = pseudouridine(38/39/40) in tRNA
- TruB, tRNA-U55 pseudouridine synthase TruB (COG0130; EC 5.4.99.25): QNI29_RS10195 (WP_231416386.1, 302 aa)
  uridine(55) in tRNA = pseudouridine(55) in tRNA
Not found in this genome: MiaE (COG4445), Bud32 (COG3642), Pcc1 (COG2892), Trm11 (COG1041), MnmC (COG4121), CCA1 (COG1746), Cgi121 (COG1617), Gcd14 (COG2519), Pus10 (COG1258), SEN2 (COG1676), SelU (COG2603), Tan1 (COG1818), Thg1 (COG4021), TiaS (COG1571), TmcA (COG1444), Trl1 (COG5324), Trm5 (COG2520), Trm7 (COG0293), TrmFO (COG1206), TrmJ (COG0565), Dcm (COG0270), CmoB (COG0500), TrmO (COG1720), TrmY (COG1901), Trm1 (COG1867), Trm10 (COG2419), TruD (COG0585), Tyw1 (COG0731), Tyw3 (COG1590),  (COG2117)

Pathway or system: tRNA modification.
